fatty acid beta-oxidation II (peroxisome) in Enterobacter wuhouensis
Subsystem of 2529381.3 (emmamglass/ProbioticsAndWomensHealth), a genome-scale metabolic model of Enterobacter wuhouensis. It holds 3 reactions and 2 genes.
The model file names no subsystems; reactions are grouped by the subsystem or pathway that their identifiers have in BiGG, VMH, KEGG or MetaCyc, so a group may be only a fragment of its pathway.
Gene identifiers with a prefix, such as eau:DI57_14285, appear to be sequence matches in KEGG and can belong to other species.

1. Acyl-Coa Oxidase, EC 1.3.3.6
   Myristoyl-CoA + O2 -> H2O2 + (2E)-Tetradecenoyl-CoA  (cytosol)
   Genes: eau:DI57_14285 or bpt:Bpet0839

2. Acyl-Coa Oxidase, EC 1.3.3.6
   Palmitoyl-CoA + O2 -> H2O2 + (2E)-Hexadecenoyl-CoA  (cytosol)
   Genes: eau:DI57_14285 or bpt:Bpet0839

3. Acyl-Coa Oxidase, EC 1.3.3.6
   Hexanoyl-CoA + O2 -> H2O2 + (2E)-Hexenoyl-CoA  (cytosol)
   Genes: eau:DI57_14285 or bpt:Bpet0839